beta-Lactam resistance - Pseudomonas lundensis
KEGG pathway plq01501
Organism: Pseudomonas lundensis (Prokaryotes > Bacteria > other Gammaproteobacteria > Pseudomonas)
The steps and any description are KEGG's general ones. This genome's genes are matched to them by orthology.
Class: Human Diseases > Drug resistance: antimicrobial

[Interactions and regulation (reference wiring, genes placed by orthology)]
* AA042_16990 [oprD]/AA042_20590 [oprD] activates beta-Lactam antibiotics.
* beta-Lactam antibiotics inhibits AA042_11965 [mrcA], AA042_00155 [mrdA]/AA042_06810 [mrdA], AA042_00200 [ftsI]/AA042_05655 [ftsI] and the complex of AA042_04530 [acrB]/AA042_20755 [acrB] + AA042_04525 [acrA]/AA042_20750 [acrA] + AA042_12500 [tolC]/AA042_04535 [oprM].
* beta-Lactam antibiotics indirectly activates AA042_04365 [ampG].
* AA042_04365 [ampG] indirectly activates AA042_02945 [nagZ].
* AA042_02745 [ampC] inhibits beta-Lactam antibiotics.

[Genes]
* AA042_16990: porin [K18093; EC 3.4.21.-]
* AA042_20590: porin [K18093; EC 3.4.21.-]
* AA042_04365: AmpG family muropeptide MFS transporter [K08218]
* AA042_02945: beta-N-acetylhexosaminidase [K01207; EC 3.2.1.52]
* AA042_02745: class C beta-lactamase [K01467; EC 3.5.2.6]
* AA042_04525: efflux transporter periplasmic adaptor subunit [K03585]
* AA042_20750: efflux transporter periplasmic adaptor subunit [K03585]
* AA042_04530: multidrug efflux RND transporter permease [K18138]
* AA042_20755: multidrug efflux RND transporter permease subunit [K18138]
* AA042_04535: multidrug transporter [K18139]
* AA042_12500: channel protein TolC [K12340]
* AA042_11965: peptidase [K05366; EC 2.4.99.28, 3.4.16.4]
* AA042_00155: penicillin-binding protein 2 [K05515; EC 3.4.16.4]
* AA042_06810: penicillin-binding protein 2 [K05515; EC 3.4.16.4]
* AA042_00200: penicillin-binding protein 3A [K03587; EC 3.4.16.4]
* AA042_05655: cell division protein [K03587; EC 3.4.16.4]
